One subsystem of pAo_NRRL_2217 (panAsp-GEM), a genome-scale metabolic model of Aspergillus oryzae: 11 reactions and 9 genes.

1. Propanoyl CoA synthase, EC 6.2.1.17
   ATP + CoA + propionate → AMP + diphosphate + propionyl-CoA  (mitochondrion)
   Genes: cluster_4435

2. 1-aminocyclopropane-1-carboxylate synthase, EC 4.4.1.14
   S-adenosyl-L-methionine → 5'-S-methyl-5'-thioadenosine + 1-aminocyclopropanecarboxylate  (cytoplasm)

3. 1-aminocyclopropane-1-carboxylate deaminase, EC 3.5.99.7
   1-aminocyclopropanecarboxylate + H2O → NH3 + 2-oxobutanoate  (cytoplasm)
   Genes: cluster_11422

4. Methylcitrate synthase, EC 2.3.3.5
   H2O + oxaloacetate + propionyl-CoA → 2-methylcitrate + CoA  (peroxisome)
   Genes: cluster_8046

5. Methylcitrate dehydratase, EC 4.2.1.79
   2-methylcitrate ⇌ (Z)-but-2-ene-1,2,3-tricarboxylate + H2O  (peroxisome)
   Genes: cluster_8357

6. Methylisocitrate dehydratase, EC 4.2.1.99
   (Z)-but-2-ene-1,2,3-tricarboxylate + H2O ⇌ (2S,3R)-3-hydroxybutane-1,2,3-tricarboxylate  (peroxisome)

7. Methylisocitrate lyase, EC 4.1.3.30
   (2S,3R)-3-hydroxybutane-1,2,3-tricarboxylate ⇌ pyruvate + succinate  (peroxisome)
   Genes: cluster_3056

8. Acetoacetyl-CoA synthase, EC 6.2.1.16
   acetoacetate + ATP + CoA → acetoacetyl-CoA + AMP + diphosphate  (cytoplasm)
   Genes: cluster_133 or cluster_4704

9. 3-hydroxybutyryl-CoA dehydrogenase, EC 1.1.1.157
   3-hydroxybutyryl-CoA + NADP(+) ⇌ acetoacetyl-CoA + NADPH  (mitochondrion)
   Genes: cluster_4437

10. Propionyl-CoA carboxylase, EC 6.4.1.3
   ATP + HCO3 + propionyl-CoA → ADP + (S)-methylmalonyl-CoA + phosphate  (cytoplasm)

11. Methylmalonyl-CoA decarboxylase, EC 4.1.1.41
   (S)-methylmalonyl-CoA → CO2 + propionyl-CoA  (cytoplasm)
   Genes: cluster_14844

Subsystem: Propanoate and butanoate metabolism